Gut microbiome atlas model msp_0996: Reactions with no subsystem (part 2 of 2)
Organism: unclassified Clostridiales 4 (metagenomic species pangenome msp_0996)
377 reactions.

reaction | equation | compartment | EC | gene rule | PMID
rxn08897: murein D,D-endopeptidase (murein5px4p) (periplasm) | H2O + two disacharide linked murein units, pentapeptide crosslinked tetrapeptide (A2pm->D-ala) (middle of chain) ⇌ two linked disacharide pentapeptide and tetrapeptide murein units (uncrosslinked, middle of chain) | cytosol | - | - | -
rxn04046: S-adenosyl-L-methionine:cobalt-factor-II C20-methyltransferase | S-Adenosyl-L-methionine + Cobalt-precorrin 2 ⇌ S-Adenosyl-homocysteine + H+ + Cobalt-precorrin 3 | cytosol | 2.1.1.151 | - | -
rxn09557: uroporphyrinogen methyltransferase | 2 S-Adenosyl-L-methionine + UroporphyrinogenIII ⇌ 2 S-Adenosyl-homocysteine + 4 H+ + Sirohydrochlorin | cytosol | 2.1.1.107 | - | -
rxn12221: sirohydrochlorin ferrochelatase | Fe2+ + Sirohydrochlorin ⇌ 2 H+ + Siroheme | cytosol | - | - | -
rxn04418: ferreirin:NADP+ oxidoreductase | NADPH + H+ + Dehydroferreirin ⇌ NADP + Ferreirin | cytosol | 1.3.1.45 | - | -
rxn04676: D-xylulose-5-phosphate:thiamin diphosphate | TPP + D-Xylulose5-phosphate ⇌ Glyceraldehyde3-phosphate + 2-(1,2-Dihydroxyethyl)-TPP | cytosol | 2.2.1.1, 2.2.1.3 | - | -
rxn04678: D-Sedoheptulose-7-phosphate:thiamin diphosphate | TPP + Sedoheptulose7-phosphate ⇌ ribose-5-phosphate + 2-(1,2-Dihydroxyethyl)-TPP | cytosol | 2.2.1.1 | - | -
rxn04943: L-iditol:NAD+ 2-oxidoreductase | NADH + H+ + L-Sorbose → NAD + L-Iditol | cytosol | 1.1.1.14 | - | -
rxn05050: 5'-ribonucleotide phosphohydrolase | H2O + 5'-Ribonucleotide → Phosphate + H+ + Ribonucleoside | cytosol | 3.1.3.5 | - | -
rxn05247: FACOAL140(ISO) | ATP + CoA + H+ + fa1 → PPi + AMP + fa1coa | cytosol | 6.2.1.3 | - | -
rxn05248: FACOAL150(anteiso) | ATP + CoA + H+ + fa4 → PPi + AMP + fa4coa | cytosol | 6.2.1.3 | - | -
rxn05249: FACOAL150(ISO) | ATP + CoA + H+ + fa3 → PPi + AMP + fa3coa | cytosol | 6.2.1.3 | - | -
rxn05250: FACOAL160(ISO) | ATP + CoA + H+ + fa6 → PPi + AMP + fa6coa | cytosol | 6.2.1.3 | - | -
rxn05251: FACOAL170(anteiso) | ATP + CoA + H+ + fa12 → PPi + AMP + fa12coa | cytosol | 6.2.1.3 | - | -
rxn05252: FACOAL170(ISO) | ATP + CoA + H+ + fa11 → PPi + AMP + fa11coa | cytosol | 6.2.1.3 | - | -
rxn05733: cysteine synthase (Thiosulfate) | H2S2O3 + O-Acetyl-L-serine + trdrd → Acetate + Sulfite + L-Cysteine + trdox | cytosol | 4.2.99.8, 2.5.1.47, 2.5.1.49 | - | -
rxn05762: Chloride:hydrogen-peroxide oxidoreductase | H2O2 + 2 Cl- + 2 RH ⇌ 2 H2O + 2 RCl | cytosol | 1.11.1.10 | - | -
rxn05872: Secondary_alcohol:NAD+ oxidoreductase | NADH + H+ + Ketone → NAD + Secondary alcohol | cytosol | 1.1.1.1 | - | -
rxn05874: Orthophosphoric-monoester phosphohydrolase (alkaline optimum) | H2O + Phosphate monoester → Phosphate + Alcohol + H+ | cytosol | 3.1.3.1, 3.1.3.2 | - | -
rxn05927: Dethiobiotin:sulfur sulfurtransferase | 2 S-Adenosyl-L-methionine + S + Dethiobiotin → 2 L-Methionine + BIOT + 2 5'-Deoxyadenosine | cytosol | 2.8.1.6 | - | -
rxn06768: Formate acetyltransferase-glycine | S-Adenosyl-L-methionine + Dihydroflavodoxin + [Formate C-acetyltransferase]-glycine ⇌ L-Methionine + 5'-Deoxyadenosine + Flavodoxin semiquinone + [Formate C-acetyltransferase]-glycin-2-yl radical | cytosol | 1.97.1.4 | - | -
rxn05962: 2-Lysophosphatidylcholine acylhydrolase | 2 H2O + Lecithin → 2 Carboxylic acid + 2 H+ + Glycerophosphocholine | cytosol | 3.1.1.5 | - | -
rxn05979: (S)-2-Hydroxy-acid:oxygen 2-oxidoreductase | O2 + (S)-2-Hydroxyacid → H2O2 + 2-Oxo acid | cytosol | 1.1.3.15 | - | -
rxn05778 | NADH + NH3 + 2-Oxo acid → H2O + NAD + alpha-Amino acid | cytosol | 1.4.1.1, 1.4.1.2, 1.4.1.3, 1.4.1.4, 1.4.1.5, 1.4.1.7, 1.4.1.8, 1.4.1.9, 1.4.1.10, 1.4.1.12, 1.4.1.15, 1.4.1.19, 1.4.1.20 | - | -
rxn05779 | NADPH + NH3 + 2-Oxo acid → H2O + NADP + alpha-Amino acid | cytosol | 1.4.1.1, 1.4.1.2, 1.4.1.3, 1.4.1.4, 1.4.1.5, 1.4.1.7, 1.4.1.8, 1.4.1.9, 1.4.1.10, 1.4.1.12, 1.4.1.15, 1.4.1.19, 1.4.1.20 | - | -
rxn06108: NADH:ubiquinone oxidoreductase | NADH + H+ + Q → NAD + QH2 | cytosol | 1.6.5.3 | - | -
rxn06209: UDP-N-acetyl-D-glucosamine:phosphatidylinositol | UDP-N-acetylglucosamine + 1-Phosphatidyl-myo-inositol ⇌ UDP + N-Acetyl-D-glucosaminylphosphatidylinositol | cytosol | 2.4.1.198 | - | -
rxn06285 | S-Adenosyl-L-methionine + DNA adenine → S-Adenosyl-homocysteine + H+ + DNA 6-methylaminopurine | cytosol | 2.1.1.72 | - | -
rxn06298: tRNA-uridine uracilmutase | tRNA uridine → tRNA pseudouridine | cytosol | 5.4.99.12 | - | -
rxn06328: alpha-L-fucoside fucohydrolase | H2O + alpha-L-Fucoside → Alcohol + L-Fucose | cytosol | 3.2.1.51 | - | -
rxn06381: ADP-D-ribosyl-[dinitrogen reductase] ADPribosylhydrolase | H2O + ADP-D-ribosyl-[dinitrogen reductase] ⇌ ADP-D-ribose + [Dinitrogen reductase] | cytosol | 3.2.2.24 | - | -
rxn06394 | H2O + GM3 → Neu5Ac + LacCer | cytosol | 3.2.1.18 | - | -
rxn06459: 5,10-Methylenetetrahydrofolate:tRNA-UpsiC | 5-10-Methylenetetrahydrofolate + FADH2 + tRNA UpsiC → FAD + Tetrahydrofolate + tRNA TpsiC | cytosol | 2.1.1.74 | - | -
rxn06485: tRNA-guanine:queuine tRNA-ribosyltransferase | Base Q + tRNA guanine → H+ + Guanine + tRNA queuine | cytosol | 2.4.2.29 | - | -
rxn06500: (S)-2-haloacid halidohydrolase | H2O + (S)-2-Haloacid ⇌ 2 H+ + Halide + (R)-2-Hydroxyacid | cytosol | 3.8.1.2, 3.8.1.10 | - | -
rxn06522: Monocarboxylic acid amide amidohydrolase | H2O + Monocarboxylic acid amide → NH3 + Carboxylic acid | cytosol | 3.5.1.4 | - | -
rxn06525: NADH:protein-disulfide oxidoreductase | NAD + Protein dithiol → NADH + H+ + Protein disulfide | cytosol | 1.8.1.8 | - | -
rxn06526: NADPH:protein-disulfide oxidoreductase | NADP + Protein dithiol ⇌ NADPH + H+ + Protein disulfide | cytosol | 1.8.1.8 | - | -
rxn06565: UDPglucose:poly(glycerol-phosphate) alpha-D-glucosyltransferase | UDP-glucose + (Glycerophosphate)n ⇌ UDP + alpha-D-Glucosylpoly(glycerol phosphate) | cytosol | 2.4.1.52 | - | -
rxn06584: S-(2-Hydroxyacyl)glutathione hydrolase | H2O + S-(2-Hydroxyacyl)glutathione → GSH + 2-Hydroxy carboxylate | cytosol | 3.1.2.6 | - | -
rxn08171: arsenate reductase | 2 GSH + 2 H+ + Arsenate ⇌ H2O + Oxidized glutathione + Arsenite | cytosol | 1.20.4.1 | - | -
rxn06624: Aminoacyl-tRNA aminoacylhydrolase | H2O + N-Substituted aminoacyl-tRNA → H+ + tRNA + N-Substituted amino acid | cytosol | 3.1.1.29 | - | -
rxn06648: 2'-Deoxyribonucleoside triphosphate:oxydized-thioredoxin | Ribonucleoside triphosphate + trdrd → H2O + 2'-Deoxyribonucleoside triphosphate + trdox | cytosol | 1.17.4.2 | - | -
rxn06760 | H2O + GD1a → Neu5Ac + GM1 | cytosol | 3.2.1.18 | - | -
rxn06751: D-Galactosyl-N-acetyl-D-galactosaminyl-(N-acetylneuraminyl)-D- | H2O + GM1 → Galactose + GM2 | cytosol | 3.2.1.23 | - | -
rxn06752 | H2O + GM2 → Neu5Ac + GA2 | cytosol | 3.2.1.18 | - | -
rxn06823: Cyanoglycoside glucohydrolase | H2O + Cyanoglycoside → D-Glucose + Cyanohydrin | cytosol | 3.2.1.21 | - | -
rxn06889 | cis-3-Chloro-2-propene-1-ol → 2 H+ + cis-3-Chloroallyl aldehyde | cytosol | 1.1.1.1 | - | -
rxn06947: Formyl-L-methionyl peptide amidohydrolase | H2O + Formyl-L-methionyl peptide ⇌ Formate + H+ + Methionyl peptide | cytosol | 3.5.1.88 | - | -
rxn06958: rubredoxin:superoxide oxidoreductase | 2 H+ + O2- + Reduced rubredoxin ⇌ H2O2 + Oxidized rubredoxin | cytosol | 1.15.1.2 | - | -
rxn07056 | H2O + Amide → NH3 + Carboxylic acid | cytosol | 3.5.1.1, 3.5.1.2, 3.5.1.3, 3.5.1.4, 3.5.1.5, 3.5.1.6, 3.5.1.12, 3.5.1.19, 3.5.1.20, 3.5.1.29, 3.5.1.30, 3.5.1.35, 3.5.1.38, 3.5.1.42, 3.5.1.43, 3.5.1.44 | - | -
rxn07059 | NH3 + Amide → H2O + H+ + Amidines | cytosol | 3.5.3.5, 3.5.3.6, 3.5.3.9, 3.5.3.12, 3.5.3.13 | - | -
rxn07251: NADH:quinone oxidoreductase | NADH + H+ + Chinone → NAD + Quinol | cytosol | 1.6.5.2 | - | -
rxn07987: 3-oxoacyl-[acyl-carrier-protein] reductase (n-C12:1) | NADPH + H+ + 3-oxo-cis-dodec-5-enoyl-[acyl-carrier protein] → NADP + (R)-3-hydroxy-cis-dodec-5-enoyl-[acyl-carrier protein] | cytosol | 1.1.1.100 | - | -
rxn07989: 3-oxoacyl-[acyl-carrier-protein] reductase (n-C14:1) | NADPH + H+ + 3-oxo-cis-myristol-7-eoyl-[acyl-carrier protein] → NADP + (R)-3-hydroxy-cis-myristol-7-eoyl-[acyl-carrier protein] | cytosol | 1.1.1.100 | - | -
rxn07991: 3-oxoacyl-[acyl-carrier-protein] reductase (n-C16:1) | NADPH + H+ + 3-oxo-cis-palm-9-eoyl-[acyl-carrier protein] → NADP + (R)-3-hydroxy-cis-palm-9-eoyl-[acyl-carrier protein] | cytosol | 1.1.1.100 | - | -
rxn07992: 3-oxoacyl-[acyl-carrier-protein] reductase (n-C18:0) | NADPH + H+ + 3-Oxooctadecanoyl-[acyl-carrier protein] → NADP + R-3-Hydroxyoctadecanoyl-acyl-carrierprotein- | cytosol | 1.1.1.100 | - | -
rxn07993: 3-oxoacyl-[acyl-carrier-protein] reductase (n-C18:1) | NADPH + H+ + 3-oxo-cis-vacc-11-enoyl-[acyl-carrier protein] → NADP + (R)-3-hydroxy-cis-vacc-11-enoyl-[acyl-carrier protein] | cytosol | 1.1.1.100 | - | -
rxn07994: 3-oxoacyl-[acyl-carrier-protein] reductase (n-C4:0) | NADPH + H+ + Acetoacetyl-ACP → NADP + (R)-3-Hydroxyacyl-[acyl-carrier protein] | cytosol | 1.1.1.100 | - | -
rxn08180: Biotin synthase | S-Adenosyl-L-methionine + S + Dethiobiotin → L-Methionine + H+ + BIOT + 5'-Deoxyadenosine | cytosol | 2.8.1.6 | - | -
rxn08294: diacylglycerol kinase (n-C12:0) | ATP + 1,2-Diacyl-sn-glycerol didodecanoyl → ADP + 1,2-didodecanoyl-sn-glycerol 3-phosphate | cytosol | 2.7.1.107 | - | -
rxn08295: diacylglycerol kinase (n-C14:0) | ATP + 1,2-Diacyl-sn-glycerol ditetradecanoyl → ADP + 1,2-ditetradecanoyl-sn-glycerol 3-phosphate | cytosol | 2.7.1.107 | - | -
rxn08296: diacylglycerol kinase (n-C14:1) | ATP + 1,2-Diacyl-sn-glycerol ditetradec-7-enoyl → ADP + 1,2-ditetradec-7-enoyl-sn-glycerol 3-phosphate | cytosol | 2.7.1.107 | - | -
rxn08297: diacylglycerol kinase (n-C16:0) | ATP + 1,2-Diacyl-sn-glycerol dihexadecanoyl → ADP + 1,2-dihexadecanoyl-sn-glycerol 3-phosphate | cytosol | 2.7.1.107 | - | -
rxn08298: diacylglycerol kinase (n-C16:1) | ATP + 1,2-Diacyl-sn-glycerol dihexadec-9-enoyl → ADP + 1,2-dihexadec-9-enoyl-sn-glycerol 3-phosphate | cytosol | 2.7.1.107 | - | -
rxn08299: diacylglycerol kinase (n-C18:0) | ATP + 1,2-Diacyl-sn-glycerol dioctadecanoyl → ADP + 1,2-dioctadecanoyl-sn-glycerol 3-phosphate | cytosol | 2.7.1.107 | - | -
rxn08300: diacylglycerol kinase (n-C18:1) | ATP + 1,2-Diacyl-sn-glycerol dioctadec-11-enoyl → ADP + 1,2-dioctadec-11-enoyl-sn-glycerol 3-phosphate | cytosol | 2.7.1.107 | - | -
rxn08448: fatty-acid-CoA ligase (decanoate transport via vectoral Co-A coupling) | ATP + CoA + H+ + Decanoate → PPi + AMP + Decanoyl-CoA | cytosol | 6.2.1.3 | - | -
rxn08456: fatty-acid-CoA ligase (hexanoate transport via vectoral Co-A coupling) | ATP + CoA + H+ + Hexanoate → PPi + AMP + Hexanoyl-CoA | cytosol | 6.2.1.3 | - | -
rxn08457: fatty-acid-CoA ligase (octanoate transport via vectoral Co-A coupling) | ATP + CoA + H+ + octanoate → PPi + AMP + Octanoyl-CoA | cytosol | 6.2.1.3 | - | -
rxn08668: Glycerophosphodiester phosphodiesterase (Glycerophosphoserine) | H2O + Glycerophosphoserine → L-Serine + Glycerol-3-phosphate | cytosol | 3.1.4.46 | - | -
rxn08803: Lysophospholipase L1 (2-acylglycerophosphoethanolamine, n-C12:0) (periplasm) | H2O + 1-Acyl-sn-glycero-3-phosphoethanolamine dodecanoyl → H+ + Glycerophosphoethanolamine + ddca | cytosol | 3.1.1.5 | - | -
rxn08804: Lysophospholipase L1 (2-acylglycerophosphoethanolamine, n-C14:0) (periplasm) | H2O + 1-Acyl-sn-glycero-3-phosphoethanolamine tetradecanoyl → H+ + Glycerophosphoethanolamine + Myristic acid | cytosol | 3.1.1.5 | - | -
rxn08805: Lysophospholipase L1 (2-acylglycerophosphoethanolamine, n-C14:1) (periplasm) | H2O + 1-Acyl-sn-glycero-3-phosphoethanolamine tetradec-7-enoyl → H+ + Glycerophosphoethanolamine + tetradecenoate | cytosol | 3.1.1.5 | - | -
rxn08806: Lysophospholipase L1 (2-acylglycerophosphoethanolamine, n-C16:0) (periplasm) | H2O + 1-Acyl-sn-glycero-3-phosphoethanolamine hexadecanoyl → H+ + Palmitate + Glycerophosphoethanolamine | cytosol | 3.1.1.5 | - | -
rxn08807: Lysophospholipase L1 (2-acylglycerophosphoethanolamine, n-C16:1) (periplasm) | H2O + 1-Acyl-sn-glycero-3-phosphoethanolamine hexadec-9-enoyl → H+ + Glycerophosphoethanolamine + hexadecenoate | cytosol | 3.1.1.5 | - | -
rxn08808: Lysophospholipase L1 (2-acylglycerophosphoethanolamine, n-C18:0) (periplasm) | H2O + H+ + L-2-Lysophosphatidylethanolamine → Glycerophosphoethanolamine + ocdca | cytosol | 3.1.1.5 | - | -
rxn08809: Lysophospholipase L1 (2-acylglycerophosphoethanolamine, n-C18:1) (periplasm) | H2O + L-2-Lysophosphatidylethanolamine → H+ + Glycerophosphoethanolamine + octadecenoate | cytosol | 3.1.1.5 | - | -
rxn08810: Lysophospholipase L1 (2-acylglycerophosphoglycerol, n-C12:0) (periplasm) | H2O + 1-Acyl-sn-glycero-3-phosphoglycerol dodecanoyl → H+ + ddca + Glycerophosphoglycerol | cytosol | 3.1.1.5 | - | -
rxn08669: Glycerophosphodiester phosphodiesterase (Glycerophosphoglycerol) | H2O + Glycerophosphoglycerol → Glycerol-3-phosphate + Glycerol | cytosol | 3.1.4.46 | - | -
rxn08811: Lysophospholipase L1 (2-acylglycerophosphoglycerol, n-C14:0) (periplasm) | H2O + 1-Acyl-sn-glycero-3-phosphoglycerol tetradecanoyl → H+ + Glycerophosphoglycerol + Myristic acid | cytosol | 3.1.1.5 | - | -
rxn08812: Lysophospholipase L1 (2-acylglycerophosphoglycerol, n-C14:1) (periplasm) | H2O + 1-Acyl-sn-glycero-3-phosphoglycerol tetradec-7-enoyl → H+ + Glycerophosphoglycerol + tetradecenoate | cytosol | 3.1.1.5 | - | -
rxn08813: Lysophospholipase L1 (2-acylglycerophosphoglycerol, n-C16:0) (periplasm) | H2O + 1-Acyl-sn-glycero-3-phosphoglycerol hexadecanoyl → H+ + Palmitate + Glycerophosphoglycerol | cytosol | 3.1.1.5 | - | -
rxn08814: Lysophospholipase L1 (2-acylglycerophosphoglycerol, n-C16:1) (periplasm) | H2O + 1-Acyl-sn-glycero-3-phosphoglycerol hexadec-9-enoyl → H+ + Glycerophosphoglycerol + hexadecenoate | cytosol | 3.1.1.5 | - | -
rxn08815: Lysophospholipase L1 (2-acylglycerophosphoglycerol, n-C18:0) (periplasm) | H2O + 1-Acyl-sn-glycero-3-phosphoglycerol octadecanoyl → H+ + ocdca + Glycerophosphoglycerol | cytosol | 3.1.1.5 | - | -
rxn08816: Lysophospholipase L1 (2-acylglycerophosphoglycerol, n-C18:1) (periplasm) | H2O + 1-Acyl-sn-glycero-3-phosphoglycerol octadec-11-enoyl → H+ + Glycerophosphoglycerol + octadecenoate | cytosol | 3.1.1.5 | - | -
rxn08817: Lysophospholipase L2 (2-acylglycerophosphotidate, n-C12:0) | H2O + 2-dodecanoyl-sn-glycerol 3-phosphate → H+ + Glycerol-3-phosphate + ddca | cytosol | 3.1.1.5 | - | -
rxn08818: Lysophospholipase L2 (2-acylglycerophosphotidate, n-C14:0) | H2O + 2-tetradecanoyl-sn-glycerol 3-phosphate → H+ + Glycerol-3-phosphate + Myristic acid | cytosol | 3.1.1.5 | - | -
rxn08819: Lysophospholipase L2 (2-acylglycerophosphotidate, n-C14:1) | H2O + 2-tetradec-7-enoyl-sn-glycerol 3-phosphate → H+ + Glycerol-3-phosphate + tetradecenoate | cytosol | 3.1.1.5 | - | -
rxn08820: Lysophospholipase L2 (2-acylglycerophosphotidate, n-C16:0) | H2O + 2-hexadecanoyl-sn-glycerol 3-phosphate → H+ + Glycerol-3-phosphate + Palmitate | cytosol | 3.1.1.5 | - | -
rxn08821: Lysophospholipase L2 (2-acylglycerophosphotidate, n-C16:1) | H2O + 2-hexadec-9-enoyl-sn-glycerol 3-phosphate → H+ + Glycerol-3-phosphate + hexadecenoate | cytosol | 3.1.1.5 | - | -
rxn08822: Lysophospholipase L2 (2-acylglycerophosphotidate, n-C18:0) | H2O + 2-octadecanoyl-sn-glycerol 3-phosphate → H+ + Glycerol-3-phosphate + ocdca | cytosol | 3.1.1.5 | - | -
rxn08823: Lysophospholipase L2 (2-acylglycerophosphotidate, n-C18:1) | H2O + 2-octadec-11-enoyl-sn-glycerol 3-phosphate → H+ + Glycerol-3-phosphate + octadecenoate | cytosol | 3.1.1.5 | - | -
rxn08838: Lysophospholipase L2 (2-acylglycerophosphoethanolamine, n-C12:0) | H2O + 2-Acyl-sn-glycero-3-phosphoethanolamine dodecanoyl → H+ + Glycerophosphoethanolamine + ddca | cytosol | 3.1.1.5 | - | -
rxn08839: Lysophospholipase L2 (2-acylglycerophosphoethanolamine, n-C14:0) | H2O + 2-Acyl-sn-glycero-3-phosphoethanolamine tetradecanoyl → H+ + Glycerophosphoethanolamine + Myristic acid | cytosol | 3.1.1.5 | - | -
rxn08840: Lysophospholipase L2 (2-acylglycerophosphoethanolamine, n-C14:1) | H2O + 2-Acyl-sn-glycero-3-phosphoethanolamine tetradec-7-enoyl → H+ + Glycerophosphoethanolamine + tetradecenoate | cytosol | 3.1.1.5 | - | -
rxn08841: Lysophospholipase L2 (2-acylglycerophosphoethanolamine, n-C16:0) | H2O + 2-Acyl-sn-glycero-3-phosphoethanolamine (n-C16:0) → H+ + Palmitate + Glycerophosphoethanolamine | cytosol | 3.1.1.5 | - | -
rxn08842: Lysophospholipase L2 (2-acylglycerophosphoethanolamine, n-C16:1) | H2O + 2-Acyl-sn-glycero-3-phosphoethanolamine hexadec-9-enoyl → H+ + Glycerophosphoethanolamine + hexadecenoate | cytosol | 3.1.1.5 | - | -
rxn08843: Lysophospholipase L2 (2-acylglycerophosphoethanolamine, n-C18:0) | H2O + 2-Acyl-sn-glycero-3-phosphoethanolamine (n-C18:0) → H+ + Glycerophosphoethanolamine + ocdca | cytosol | 3.1.1.5 | - | -
rxn08844: Lysophospholipase L2 (2-acylglycerophosphoethanolamine, n-C18:1) | H2O + 2-Acyl-sn-glycero-3-phosphoethanolamine octadec-11-enoyl → H+ + Glycerophosphoethanolamine + octadecenoate | cytosol | 3.1.1.5 | - | -
rxn08845: Lysophospholipase L2 (2-acylglycerophosphoglycerol, n-C12:0) | H2O + 2-Acyl-sn-glycero-3-phosphoglycerol dodecanoyl → H+ + ddca + Glycerophosphoglycerol | cytosol | 3.1.1.5 | - | -
rxn08846: Lysophospholipase L2 (2-acylglycerophosphoglycerol, n-C14:0) | H2O + 2-Acyl-sn-glycero-3-phosphoglycerol tetradecanoyl → H+ + Glycerophosphoglycerol + Myristic acid | cytosol | 3.1.1.5 | - | -
rxn08847: Lysophospholipase L2 (2-acylglycerophosphoglycerol, n-C14:1) | H2O + 2-Acyl-sn-glycero-3-phosphoglycerol tetradec-7-enoyl → H+ + Glycerophosphoglycerol + tetradecenoate | cytosol | 3.1.1.5 | - | -
rxn08848: Lysophospholipase L2 (2-acylglycerophosphoglycerol, n-C16:0) | H2O + 2-Acyl-sn-glycero-3-phosphoglycerol hexadecanoyl → H+ + Palmitate + Glycerophosphoglycerol | cytosol | 3.1.1.5 | - | -
rxn08849: Lysophospholipase L2 (2-acylglycerophosphoglycerol, n-C16:1) | H2O + 2-Acyl-sn-glycero-3-phosphoglycerol hexadec-9-enoyl → H+ + Glycerophosphoglycerol + hexadecenoate | cytosol | 3.1.1.5 | - | -
rxn08850: Lysophospholipase L2 (2-acylglycerophosphoglycerol, n-C18:0) | H2O + 2-Acyl-sn-glycero-3-phosphoglycerol octadecanoyl → H+ + ocdca + Glycerophosphoglycerol | cytosol | 3.1.1.5 | - | -
rxn08851: Lysophospholipase L2 (2-acylglycerophosphoglycerol, n-C18:1) | H2O + 2-Acyl-sn-glycero-3-phosphoglycerol octadec-11-enoyl → H+ + Glycerophosphoglycerol + octadecenoate | cytosol | 3.1.1.5 | - | -
rxn08857: Lysyl-tRNA synthetase | ATP + L-Lysine + H+ + tRNA(Lys) → PPi + AMP + L-Lysine-tRNA (Lys) | cytosol | 6.1.1.6 | - | -
rxn08926: murein L,D-carboxypeptidase (murein5px4p) (periplasm) | H2O + two disacharide linked murein units, pentapeptide crosslinked tetrapeptide (A2pm->D-ala) (middle of chain) ⇌ Ala-Ala + two disacharide linked murein units, tripeptide crosslinked tetrapeptide (A2pm->D-ala) (middle of chain) | cytosol | 3.4.17.13 | - | -
rxn08928: murein L,D-carboxypeptidase (murein5p5p) (periplasm) | H2O + two linked disacharide pentapeptide murein units (uncrosslinked, middle of chain) ⇌ Ala-Ala + two linked disacharide pentapeptide and tripeptide murein units (uncrosslinked, middle of chain) | cytosol | 3.4.17.13 | - | -
rxn08930: murein L,D-carboxypeptidase (murein5px3p) (periplasm) | H2O + two disacharide linked murein units, pentapeptide corsslinked tripeptide (A2pm->A2pm) (middle of chain) ⇌ Ala-Ala + two disacharide linked murein units, tripeptide crosslinked tripeptide (A2pm->A2pm) (middle of chain) | cytosol | 3.4.17.13 | - | -
rxn09010: 5'-nucleotidase (dIMP) | H2O + dIMP → Phosphate + H+ + Deoxyinosine | cytosol | 3.1.3.5 | - | -
rxn09016: Nucleoside triphosphate tripolyhydrolase | H2O + GTP → H+ + Guanosine + Triphosphate | cytosol | 3.1.5.1 | - | -
rxn09197: Phosphatidylserine decarboxylase (n-C12:0) | 2 H+ + phosphatidylserine didodecanoyl ⇌ CO2 + phosphatidylethanolamine didodecanoyl | cytosol | 4.1.1.65 | - | -
rxn09198: Phosphatidylserine decarboxylase (n-C14:0) | 2 H+ + phosphatidylserine ditetradecanoyl ⇌ CO2 + phosphatidylethanolamine ditetradecanoyl | cytosol | 4.1.1.65 | - | -
rxn09199: Phosphatidylserine decarboxylase (n-C14:1) | 2 H+ + phosphatidylserine ditetradec-7-enoyl ⇌ CO2 + phosphatidylethanolamine ditetradec-7-enoyl | cytosol | 4.1.1.65 | - | -
rxn09200: Phosphatidylserine decarboxylase (n-C16:0) | 2 H+ + phosphatidylserine dihexadecanoyl ⇌ CO2 + phosphatidylethanolamine dihexadecanoyl | cytosol | 4.1.1.65 | - | -
rxn09201: Phosphatidylserine decarboxylase (n-C16:1) | 2 H+ + phosphatidylserine dihexadec-9-enoyl ⇌ CO2 + phosphatidylethanolamine dihexadec-9enoyl | cytosol | 4.1.1.65 | - | -
rxn09202: Phosphatidylserine decarboxylase (n-C18:0) | 2 H+ + phosphatidylserine dioctadecanoyl ⇌ CO2 + phosphatidylethanolamine dioctadecanoyl | cytosol | 4.1.1.65 | - | -
rxn09203: Phosphatidylserine decarboxylase (n-C18:1) | 2 H+ + phosphatidylserine dioctadec-11-enoyl ⇌ CO2 + phosphatidylethanolamine dioctadec-11-enoyl | cytosol | 4.1.1.65 | - | -
rxn09240: Sulfate adenyltransferase | H2O + ATP + GTP + Sulfate → Phosphate + PPi + GDP + APS | cytosol | 2.7.7.4 | - | -
rxn09341: UDP-N-acetyl-D-glucosamine pyrophosphohydrolase (periplasm) | H2O + UDP-N-acetylglucosamine → UMP + N-Acetyl-D-glucosamine1-phosphate | cytosol | 3.6.1.45 | - | -
rxn09348: UDPgalactose pyrophosphohydrolase | H2O + UDP-galactose → UMP + D-Galactose 1-phosphate | cytosol | 3.6.1.45 | - | -
rxn09355: UDP-D-glucuronate pyrophosphohydrolase (periplasm) | H2O + UDPglucuronate → UMP + D-Glucuronate 1-phosphate | cytosol | 3.6.1.45 | - | -
rxn09395: L-sorbitol dehydrogenase (L-sorbose-producing) | NADH + H+ + L-Sorbose → NAD + D-Gulitol | cytosol | 1.1.1.14 | - | -
rxn09399: 1,4-alpha-glucan branching enzyme | Amylose ⇌ Glycogen | cytosol | 2.4.1.18 | - | -
rxn05740: cpd00155 phosphorylase | Phosphate + H+ + Glycogen ⇌ Glucose-1-phosphate + glycogen(n-1) | cytosol | 2.4.1.1 | - | -
rxn10363: glycogen phosphorylase | Phosphate + H+ + branching glycogen ⇌ Glucose-1-phosphate + glycogen(n-1)branch | cytosol | 2.4.1.1 | - | -
rxn08615: glycogen synthase (ADPGlc) | ADPglucose + glycogen(n-1) ⇌ ADP + Glycogen | cytosol | 2.4.1.21 | - | -
rxn08605: 1,4-alpha-glucan branching enzyme (glycogen -> bglycogen) | Glycogen ⇌ branching glycogen | cytosol | 2.4.1.18 | - | -
rxn09398: glycogen synthase (UDPGlc) | UDP-glucose + glycogen(n-1) ⇌ UDP + Glycogen | cytosol | 2.4.1.11 | - | -
rxn09412: glutamate-5-semialdehyde dehydrogenase | NADH + L-Glutamyl 5-phosphate ⇌ NAD + Phosphate + L-Glutamate5-semialdehyde | cytosol | 1.2.1.41 | - | -
rxn09445: fatty-acid--CoA ligase (n-C26:0), peroxisomal | ATP + CoA + H+ + hexacosanoate → PPi + AMP + Hexacosanoyl-CoA | cytosol | 6.2.1.3 | - | -
rxn09446: fatty-acid--CoA ligase (n-C24:0), peroxisomal | ATP + CoA + H+ + tetracosanoate → PPi + AMP + Lignoceroyl-CoA | cytosol | 6.2.1.3 | - | -
rxn09447: fatty-acid--CoA ligase (octadecynoate) | ATP + CoA + H+ + octadecynoate → PPi + AMP + Octadecynoyl-CoA | cytosol | 6.2.1.3 | - | -
rxn09531: biotin synthase | S + Dethiobiotin → 2 H+ + BIOT | cytosol | 2.8.1.6 | - | -
rxn09564: ATP adenylyltransferase | GDP + GTP ⇌ Phosphate + H+ + GppppG | cytosol | 2.7.7.53 | - | -
rxn09565: ATP adenylyltransferase | Phosphate + H+ + P1-(5'-adenosyl),P4-(5'-guanosyl) tetraphosphate → ADP + GTP | cytosol | 2.7.7.53 | - | -
rxn09632: thiamin diphosphatase, extracellular | 2 H2O + TPP → 2 Phosphate + 2 H+ + Thiamin | cytosol | 3.1.3.2 | - | -
rxn09633: 4-amino-5-hydroxymethyl-2-methylpyrimidine synthetase | AIR → Phosphate + Glycolaldehyde + Toxopyrimidine | cytosol | - | - | -
rxn09889: dihydroxy-acid dehydratase (2,3-dihydroxy-3-methylpentanoate) | 2,3-Dihydroxy-3-methylvalerate → H2O + (R)-2-Oxo-3-methylpentanoate | cytosol | 4.2.1.9 | - | -
rxn09952: alpha-amylase | Starch ⇌ Dextrin | cytosol | 3.2.1.1 | - | -
rxn09988: alpha-N-arabinofuranosidase | 2 H2O + Arabinan ⇌ 3 L-Arabinose | cytosol | 3.2.1.55 | - | -
rxn09995: xylan 1,4-beta-xylosidase | H2O + 1,4-beta-D-Xylan ⇌ Xylose | cytosol | 3.2.1.37 | - | -
rxn10019: fatty-acid--CoA ligase (Iso-C16:1) | ATP + CoA + Fatty acid (Iso-C16:1) → PPi + AMP + Iso-C16:1 CoA | cytosol | 6.2.1.3 | - | -
rxn10020: fatty-acid--CoA ligase (anteiso-C17:1) | ATP + CoA + Fatty acid (Anteiso-C17:1) → PPi + AMP + Anteiso-C17:1 CoA | cytosol | 6.2.1.3 | - | -
rxn10021: fatty-acid--CoA ligase (Iso-C17:1) | ATP + CoA + Fatty acid (Iso-C17:1) → PPi + AMP + Iso-C17:1 CoA | cytosol | 6.2.1.3 | - | -
rxn10054: dCMP deaminase (CMP) | H2O + CMP + H+ → NH3 + UMP | cytosol | 3.5.4.12 | - | -
rxn10056: NAD kinase (GTP) | NAD + GTP → NADP + GDP | cytosol | 2.7.1.23 | - | -
rxn10058: NAD kinase (dGTP) | NAD + dGTP → NADP + dGDP | cytosol | 2.7.1.23 | - | -
rxn10060: NAD kinase (dTTP) | NAD + TTP → NADP + dTDP | cytosol | 2.7.1.23 | - | -
rxn10091: cob(I)alamin adenosyltransferase | H2O + ATP + Cbl ⇌ Phosphate + PPi + Calomide | cytosol | 2.5.1.17 | - | -
rxn10110: Phosphatidylserine decarboxylase (Ecoli) | H+ + phosphatidylserine (Ecoli) → CO2 + Phosphatidylethanolamine (Ecoli) | cytosol | 4.1.1.65 | - | -
rxn10193: Poly(glycerol-phosphate) alpha-glucosyltransferase | 45 UDP-glucose + Prenol-45n teichoic acid → 45 UDP + Prenol-45n teichoic acid-glucose substituted | cytosol | 2.4.1.52 | - | -
rxn10232: isoheptadecanoyl-phosphatidylserine decarboxylase | CO2 + Diisoheptadecanoylphosphatidylethanolamine → 2 H+ + Diisoheptadecanoylphosphatidylserine | cytosol | 4.1.1.65 | - | -
rxn10233: anteisoheptadecanoyl-phosphatidylserine decarboxylase | CO2 + Dianteisoheptadecanoylphosphatidylethanolamine → 2 H+ + Dianteisoheptadecanoylphosphatidylserine | cytosol | 4.1.1.65 | - | -
rxn10234: isotetradecanoyl-phosphatidylserine decarboxylase | CO2 + Diisotetradecanoylphosphatidylethanolamine → 2 H+ + Diisotetradecanoylphosphatidylserine | cytosol | 4.1.1.65 | - | -
rxn10235: isopentadecanoyl-phosphatidylserine decarboxylase | CO2 + Diisopentadecanoylphosphatidylethanolamine → 2 H+ + Diisopentadecanoylphosphatidylserine | cytosol | 4.1.1.65 | - | -
rxn10236: anteisopentadecanoyl-phosphatidylserine decarboxylase | CO2 + Dianteisopentadecanoylphosphatidylethanolamine → 2 H+ + Dianteisopentadecanoylphosphatidylserine | cytosol | 4.1.1.65 | - | -
rxn10237: isohexadecanoyl-phosphatidylserine decarboxylase | CO2 + Diisohexadecanoylphosphatidylethanolamine → 2 H+ + Diisohexadecanoylphosphatidylserine | cytosol | 4.1.1.65 | - | -
rxn10253: isoheptadecanoyl-Diacylglycerol kinase | ATP + 1,2-Diisoheptadecanoyl-sn-glycerol → ADP + 1,2-diisoheptadecanoyl-sn-glycerol 3-phosphate | cytosol | 2.7.1.107 | - | -
rxn10254: anteisoheptadecanoyl-Diacylglycerol kinase | ATP + 1,2-Dianteisoheptadecanoyl-sn-glycerol → ADP + 1,2-dianteisoheptadecanoyl-sn-glycerol 3-phosphate | cytosol | 2.7.1.107 | - | -
rxn10255: isotetradecanoyl-Diacylglycerol kinase | ATP + 1,2-Diisotetradecanoyl-sn-glycerol → ADP + 1,2-diisotetradecanoyl-sn-glycerol 3-phosphate | cytosol | 2.7.1.107 | - | -
rxn10256: isopentadecanoyl-Diacylglycerol kinase | ATP + 1,2-Diisopentadecanoyl-sn-glycerol → ADP + 1,2-diisopentadecanoyl-sn-glycerol 3-phosphate | cytosol | 2.7.1.107 | - | -
rxn10257: anteisopentadecanoyl-Diacylglycerol kinase | ATP + 1,2-Dianteisopentadecanoyl-sn-glycerol → ADP + 1,2-dianteisopentadecanoyl-sn-glycerol 3-phosphate | cytosol | 2.7.1.107 | - | -
rxn10258: isohexadecanoyl-Diacylglycerol kinase | ATP + 1,2-Diisohexadecanoyl-sn-glycerol → ADP + 1,2-diisohexadecanoyl-sn-glycerol 3-phosphate | cytosol | 2.7.1.107 | - | -
rxn10298: palmitoyl-lipoteichoic acid synthesis (n=24), linked, glucose substituted | 24 UDP-glucose + Palmitoyllipoteichoic acid (n=24), linked, unsubstituted → 24 UDP + Palmitoyllipoteichoic acid (n=24), linked, glucose substituted | cytosol | 2.4.1.52 | - | -
rxn10299: myristoyl-lipoteichoic acid synthesis (n=24), linked, glucose substituted | 24 UDP-glucose + Myristoyllipoteichoic acid (n=24), linked, unsubstituted → 24 UDP + Myristoyllipoteichoic acid (n=24), linked, glucose substituted | cytosol | 2.4.1.52 | - | -
rxn10300: stearoyl-lipoteichoic acid synthesis (n=24), linked, glucose substituted | 24 UDP-glucose + Stearoyllipoteichoic acid (n=24), linked, unsubstituted → 24 UDP + Stearoyllipoteichoic acid (n=24), linked, glucose substituted | cytosol | 2.4.1.52 | - | -
rxn10301: isoheptadecanoyl-lipoteichoic acid synthesis (n=24), linked, glucose substituted | 24 UDP-glucose + Isoheptadecanoyllipoteichoic acid (n=24), linked, unsubstituted → 24 UDP + Isoheptadecanoyllipoteichoic acid (n=24), linked, glucose substituted | cytosol | 2.4.1.52 | - | -
rxn10302: anteisoheptadecanoyl-lipoteichoic acid synthesis (n=24), linked, glucose substituted | 24 UDP-glucose + Anteisoheptadecanoyllipoteichoic acid (n=24), linked, unsubstituted → 24 UDP + Anteisoheptadecanoyllipoteichoic acid (n=24), linked, glucose substituted | cytosol | 2.4.1.52 | - | -
rxn10303: isotetradecanoyl-lipoteichoic acid synthesis (n=24), linked, glucose substituted | 24 UDP-glucose + Isotetradecanoyllipoteichoic acid (n=24), linked, unsubstituted → 24 UDP + Isotetradecanoyllipoteichoic acid (n=24), linked, glucose substituted | cytosol | 2.4.1.52 | - | -
rxn10304: isopentadecanoyl-lipoteichoic acid synthesis (n=24), linked, glucose substituted | 24 UDP-glucose + Isopentadecanoyllipoteichoic acid (n=24), linked, unsubstituted → 24 UDP + Isopentadecanoyllipoteichoic acid (n=24), linked, glucose substituted | cytosol | 2.4.1.52 | - | -
rxn10305: anteisopentadecanoyl-lipoteichoic acid synthesis (n=24), linked, glucose substituted | 24 UDP-glucose + Anteisopentadecanoyllipoteichoic acid (n=24), linked, unsubstituted → 24 UDP + Anteisopentadecanoyllipoteichoic acid (n=24), linked, glucose substituted | cytosol | 2.4.1.52 | - | -
rxn10306: isohexadecanoyl-lipoteichoic acid synthesis (n=24), linked, glucose substituted | 24 UDP-glucose + Isohexadecanoyllipoteichoic acid (n=24), linked, unsubstituted → 24 UDP + Isohexadecanoyllipoteichoic acid (n=24), linked, glucose substituted | cytosol | 2.4.1.52 | - | -
rxn10404: fatty-acid--CoA ligase (Iso-C14:0) | ATP + CoA + H+ + fa1 → PPi + AMP + Iso-C14:0 CoA | cytosol | 6.2.1.3 | - | -
rxn10405: fatty-acid--CoA ligase (anteiso-C15:0) | ATP + CoA + H+ + fa4 → PPi + AMP + Anteiso-C15:0 CoA | cytosol | 6.2.1.3 | - | -
rxn10406: fatty-acid--CoA ligase (Iso-C15:0) | ATP + CoA + H+ + fa3 → PPi + AMP + Iso-C15:0 CoA | cytosol | 6.2.1.3 | - | -
rxn10407: fatty-acid--CoA ligase (Iso-C16:0) | ATP + CoA + H+ + fa6 → PPi + AMP + Iso-C16:0 CoA | cytosol | 6.2.1.3 | - | -
rxn10408: fatty-acid--CoA ligase (anteiso-C17:0) | ATP + CoA + H+ + fa12 → PPi + AMP + Anteiso-C17:0 CoA | cytosol | 6.2.1.3 | - | -
rxn10409: fatty-acid--CoA ligase (Iso-C17:0) | ATP + CoA + H+ + fa11 → PPi + AMP + Iso-C17:0 CoA | cytosol | 6.2.1.3 | - | -
rxn11548: S-Adenosyl-L-methionine:tRNA (guanine-N1-)-methyltransferase | S-Adenosyl-L-methionine + tRNA guanine → S-Adenosyl-homocysteine + H+ + tRNA containing N1-methylguanine | cytosol | 2.1.1.31 | - | -
rxn11550: S-Adenosyl-L-methionine:tRNA (guanine-N7-)-methyltransferase | S-Adenosyl-L-methionine + tRNA guanine → S-Adenosyl-homocysteine + tRNA containing N7-methylguanine | cytosol | 2.1.1.33 | - | -
rxn11599 | H2O + Penicillin G → H+ + Benzylpenicilloic acid | cytosol | 3.5.2.6 | - | -
rxn12218: ferrochelatase | Fe2+ + Protoporphyrin ⇌ Heme + 2 H+ | cytosol | - | - | -
rxn12778: adenine phosphoribosyltransferase | PPi + AICAR ⇌ PRPP + C04051 | cytosol | 2.4.2.7 | - | -
rxn13420: 3-Hydroxybutyryl-CoA-hydratase | H2O + Crotonyl-CoA ⇌ 3-Hydroxybutyryl-CoA | cytosol | - | - | -
rxn13421: 3-Hydroxybutyryl-CoA-reductase | NAD + 3-Hydroxybutyryl-CoA ⇌ NADH + H+ + Acetoacetyl-CoA | cytosol | - | - | -
rxn13705: ferredoxin-NADP reductase | NADP + H+ + ferrodoxin (reduced form 4:2) ⇌ NADPH + ferrodoxin (oxidized form 4:2) | cytosol | 1.18.1.2 | - | -
rxn13936: Peptidoglycan subunit synthesis | 2 Undecaprenyl-diphospho-N-acetylmuramoyl--N-acetylglucosamine-L-ala-D-glu-meso-2-6-diaminopimeloyl-D-ala-D-ala → 2 H+ + 2 Bactoprenyl diphosphate + two linked disacharide pentapeptide murein units (uncrosslinked, middle of chain) | cytosol | - | - | -
rxn14093: ATP:N-acetyl-D-hexosamine 1-phosphotransferase | ATP + N-Acetyl-D-hexosamine ⇌ ADP + N-Acetyl-alpha-D-hexosamine 1-phosphate | cytosol | 2.7.1.162 | - | -
rxn14132: [enzyme]-S-sulfanylcysteine:tRNA-uridine sulfurtransferase(ATP-hydrolysing) | ATP + tRNA uridine + C15812 ⇌ PPi + AMP + C15811 + tRNA containing s2U | cytosol | 2.8.1.4 | - | -
rxn14399: N-acyl-L-homoserine-lactone lactonohydrolase | H2O + N-Acyl-L-homoserine lactone ⇌ N-Acyl-L-homoserine | cytosol | 3.1.1.81 | - | -
rxn03371: AMP,sulfite:(acceptor) oxidoreductase | AMP + Cytochrome c3+ + Selenite → 2 H+ + Cytochrome c2+ + Adenylylselenate | cytosol | 1.8.99.2 | - | -
rxn13994: AMP,sulfite:(acceptor) oxidoreductase | 2 Cytochrome c2+ + Adenylylselenate → AMP + 2 Cytochrome c3+ + Selenite | cytosol | 1.8.99.2 | - | -
rxn06181: ATP:[protein]-L-tyrosine O-phosphotransferase (receptor-type) | ATP + Protein tyrosine → ADP + Protein tyrosine phosphate | cytosol | 2.7.10.1, 2.7.10.2, 2.7.12.1, 2.7.12.2 | - | -
rxn06182: Protein-tyrosine-phosphate phosphohydrolase | H2O + Protein tyrosine phosphate → Phosphate + H+ + Protein tyrosine | cytosol | 3.1.3.48 | - | -